Carbohydrate metabolism > nucleotide sugar biosynthesis > UDP-N-acetylglucosamine biosynthesis > de novo biosynthesis > UDP-N-acetylglucosamine pyrophosphorylase
Brassica rapa, MapMan bin assignment (PLAZA 5.0)

Identifier: 3.13.9.1.4
Parent bin: Carbohydrate metabolism > nucleotide sugar biosynthesis > UDP-N-acetylglucosamine biosynthesis > de novo biosynthesis

Genes assigned to this bin (3):
- BraA08t33076Z
- BraA05t20009Z
- BraA09t39043Z
